# Cytoskeleton organisation > microtubular network > Kinesin microtubule-based motor protein activities > motor protein (Kinesin-U)

Organism: Elaeis guineensis
Source: MapMan bin assignment (PLAZA 5.0)

Genes assigned to this bin (4):
p5.00_sc00115_p0017, p5.00_sc00024_p0082, p5.00_sc00115_p0018, p5.00_sc00169_p0009

Identifier: 20.1.3.13
Parent bin: Cytoskeleton organisation > microtubular network > Kinesin microtubule-based motor protein activities
